NAD(+) biosynthesis in Streptomyces cyaneogriseus subsp. noncyanogenus

Class: Cofactor biosynthesis. Proteins placed by automatic annotation (unreviewed entries).

Sub-pathway: iminoaspartate from L-aspartate (oxidase route)
Step 1 of 1: L-aspartate oxidase (EC 1.4.3.16). Genes: TU94_14820 (A0A0C5G320)
  L-aspartate + O2 = iminosuccinate + H2O2 [RHEA:25876]

Sub-pathway: nicotinate D-ribonucleotide from nicotinate
Step 1 of 1: nicotinate phosphoribosyltransferase (EC 6.3.4.21). Genes: TU94_12695 (A0A0C5GD70)
  5-phospho-alpha-D-ribose 1-diphosphate + nicotinate + ATP + H2O = nicotinate beta-D-ribonucleotide + ADP + phosphate + diphosphate [RHEA:36163]

Sub-pathway: quinolinate from L-kynurenine
Step 2 of 3: kynureninase (EC 3.7.1.3). Genes: kynU (TU94_15595, A0A0C5G3A9)
  L-kynurenine + H2O = anthranilate + L-alanine + H(+) [RHEA:16813]
  3-hydroxy-L-kynurenine + H2O = 3-hydroxyanthranilate + L-alanine + H(+) [RHEA:25143]

Sub-pathway: quinolinate from iminoaspartate
Step 1 of 1: quinolinate synthase (EC 2.5.1.72). Genes: nadA (TU94_09400, A0A0C5FVG9)
  iminosuccinate + dihydroxyacetone phosphate = quinolinate + phosphate + 2 H2O + H(+) [RHEA:25888]

Sub-pathway: nicotinate D-ribonucleotide from quinolinate
Step 1 of 1: nicotinate-nucleotide diphosphorylase (carboxylating) (EC 2.4.2.19). Genes: TU94_14815 (A0A0C5FY58)
  nicotinate beta-D-ribonucleotide + CO2 + diphosphate = quinolinate + 5-phospho-alpha-D-ribose 1-diphosphate + 2 H(+) [RHEA:12733]

Sub-pathway: deamido-NAD(+) from nicotinate D-ribonucleotide
Step 1 of 1: nicotinate-nucleotide adenylyltransferase (EC 2.7.7.18). Genes: nadD (TU94_11160, A0A0C5FPV8)
  nicotinate beta-D-ribonucleotide + ATP + H(+) = deamido-NAD(+) + diphosphate [RHEA:22860]

Sub-pathway: NAD(+) from deamido-NAD(+) (L-Gln route)
Step 1 of 1: NAD(+) synthase (glutamine-hydrolyzing) (EC 6.3.5.1). Genes: nadE (TU94_09670, A0A0C5G0S0)
  deamido-NAD(+) + L-glutamine + ATP + H2O = L-glutamate + AMP + diphosphate + NAD(+) + H(+) [RHEA:24384]

Sub-pathway: NAD(+) from deamido-NAD(+) (ammonia route)
Step 1 of 1: NAD(+) synthase (EC 6.3.1.5). Genes: nadE (TU94_12000, A0A0C5FQ53)
  deamido-NAD(+) + NH4(+) + ATP = AMP + diphosphate + NAD(+) + H(+) [RHEA:21188]
